Regulon: Phvul.005G044600 targets
Species: Phaseolus vulgaris
Database: PlantRegMap
Method: promoter motif matches that lie in conserved elements or pass the FunTFBS conservation filter

Targets with a functional binding site (FunTFBS) (18):
Phvul.001G020400, Phvul.001G197000, Phvul.002G146700, Phvul.002G172700, Phvul.003G211500, Phvul.004G133100, Phvul.005G021900, Phvul.005G096000, Phvul.006G064700, Phvul.006G094100, Phvul.006G181500, Phvul.007G000600, Phvul.008G097900, Phvul.008G226600, Phvul.008G236800, Phvul.008G254300, Phvul.009G186000, Phvul.011G041100

Targets with a motif in a conserved element (127):
Phvul.008G018000, Phvul.005G154900, Phvul.007G186600, Phvul.008G123300, Phvul.011G166500, Phvul.001G228800, Phvul.003G083900, Phvul.008G093000, Phvul.002G306100, Phvul.009G144800, Phvul.007G268300, Phvul.009G123300, Phvul.007G110800, Phvul.004G151100, Phvul.008G250700, Phvul.009G201500, Phvul.009G061000, Phvul.001G003400, Phvul.002G331600, Phvul.003G190900, Phvul.002G036100, Phvul.003G214300, Phvul.002G319800, Phvul.009G253400, Phvul.002G032800,
Phvul.003G202800, Phvul.001G088200, Phvul.003G181700, Phvul.004G073700, Phvul.008G237600, Phvul.011G048900, Phvul.003G173300, Phvul.003G065100, Phvul.008G224800, Phvul.009G137000, Phvul.007G028800, Phvul.009G015700, Phvul.006G003800, Phvul.003G013400, Phvul.006G121600, Phvul.005G099100, Phvul.002G070300, Phvul.008G253300, Phvul.007G101900, Phvul.004G080700, Phvul.011G016100, Phvul.005G045900, Phvul.011G104100, Phvul.009G093400, Phvul.002G316100,
Phvul.005G025100, Phvul.011G169900, Phvul.003G059700, Phvul.002G333500, Phvul.003G161100, Phvul.003G230600, Phvul.006G156400, Phvul.003G003700, Phvul.003G127500, Phvul.003G102200, Phvul.001G054600, Phvul.002G326900, Phvul.002G202600, Phvul.001G062600, Phvul.003G216100, Phvul.005G142500, Phvul.001G172900, Phvul.003G241000, Phvul.002G235500, Phvul.002G073500, Phvul.001G244400, Phvul.003G241600, Phvul.007G053500, Phvul.005G036900, Phvul.008G167300,
Phvul.005G048800, Phvul.006G174600, Phvul.001G106900, Phvul.002G089000, Phvul.008G169900, Phvul.001G146600, Phvul.007G036300, Phvul.001G098500, Phvul.003G073300, Phvul.008G231900, Phvul.005G029800, Phvul.002G321500, Phvul.001G165400, Phvul.002G151300, Phvul.008G007000, Phvul.001G250300, Phvul.008G280700, Phvul.004G057800, Phvul.006G071400, Phvul.007G257200, Phvul.008G220300, Phvul.002G016300, Phvul.009G027200, Phvul.003G189000, Phvul.002G274400,
Phvul.011G018500, Phvul.007G073300, Phvul.011G087500, Phvul.002G030400, Phvul.008G123800, Phvul.011G059800, Phvul.002G115900, Phvul.006G070000, Phvul.007G148800, Phvul.007G211300, Phvul.008G014600, Phvul.004G020300, Phvul.007G159700, Phvul.005G147500, Phvul.003G294900, Phvul.001G022300, Phvul.008G104900, Phvul.009G133200, Phvul.009G159800, Phvul.010G002000, Phvul.005G153900, Phvul.003G085200, Phvul.001G072000, Phvul.008G266300, Phvul.008G084100,
Phvul.002G310100, Phvul.005G087900
